Mycobactin biosynthesis in Streptomyces mangrovi

Class: Siderophore biosynthesis. Proteins placed by automatic annotation (unreviewed entries).

Other members. Genes: SAMN05192584_110125 (A0A1I4DL25), SAMN05192584_111148 (A0A1I4E449), SAMN05192584_111152 (A0A1I4E4C7), SAMN05192584_116101 (A0A1I4GLS6)
